DUMP biosynthesis in Tranquillimonas alkanivorans

Class: Pyrimidine metabolism. Proteins placed by automatic annotation (unreviewed entries).

Sub-pathway: dUMP from dCTP (dUTP route)
Step 2 of 2: dUTP diphosphatase (EC 3.6.1.23). Genes: dut (SAMN04488047_11625, A0A1I5U118)
  dUTP + H2O = dUMP + diphosphate + H(+) [RHEA:10248]
